Organism: Mycetomoellerius zeteki. Proteins placed by automatic annotation (unreviewed entries).

Sub-pathway: phosphatidylglycerol from CDP-diacylglycerol
Step 1 of 2: CDP-diacylglycerol--glycerol-3-phosphate 1-phosphatidyltransferase (EC 2.7.8.5). Genes: ALC60_11730 (A0A151WN37)
  a CDP-1,2-diacyl-sn-glycerol + sn-glycerol 3-phosphate = a 1,2-diacyl-sn-glycero-3-phospho-(1'-sn-glycero-3'-phosphate) + CMP + H(+) [RHEA:12593]

Pathway: phosphatidylglycerol biosynthesis (phospholipid metabolism) in Mycetomoellerius zeteki.
